A KEGG organism pathway
Organism: Breoghania sp. L-A4 (Prokaryotes > Bacteria > Alphaproteobacteria > Breoghania)
Projected from a reference pathway through KEGG orthologs, so not all of it need apply to this organism.

## Reactions
* L-Tyrosine => L-Tyrosyl-tRNA(Tyr). ATP + L-Tyrosine + tRNA(Tyr) <=> AMP + Diphosphate + L-Tyrosyl-tRNA(Tyr) (R02918, EC 6.1.1.1). Catalysed by tyrosyl-tRNA synthetase: D1F64_13215.
* L-Alanine => L-Alanyl-tRNA. ATP + L-Alanine + tRNA(Ala) <=> AMP + Diphosphate + L-Alanyl-tRNA (R03038, EC 6.1.1.7). Catalysed by alanyl-tRNA synthetase: D1F64_15635.
* L-Arginine => L-Arginyl-tRNA(Arg). ATP + L-Arginine + tRNA(Arg) <=> AMP + Diphosphate + L-Arginyl-tRNA(Arg) (R03646, EC 6.1.1.19). Catalysed by arginyl-tRNA synthetase: D1F64_11250.
* L-Asparaginyl-tRNA(Asn) => L-Aspartyl-tRNA(Asn). L-Asparaginyl-tRNA(Asn) + L-Glutamate + Orthophosphate + ADP <=> L-Aspartyl-tRNA(Asn) + L-Glutamine + ATP + H2O (R04212, EC 6.3.5.6). Catalysed by aspartyl-tRNA(Asn)/glutamyl-tRNA(Gln) amidotransferase subunit A: D1F64_08310; aspartyl-tRNA(Asn)/glutamyl-tRNA(Gln) amidotransferase subunit B: D1F64_09760; aspartyl-tRNA(Asn)/glutamyl-tRNA(Gln) amidotransferase subunit C: gatC (D1F64_09725).
* L-Cysteine => L-Cysteinyl-tRNA(Cys). ATP + L-Cysteine + tRNA(Cys) <=> AMP + Diphosphate + L-Cysteinyl-tRNA(Cys) (R03650, EC 6.1.1.16). Catalysed by cysteinyl-tRNA synthetase: D1F64_09980.
* Glutaminyl-tRNA => L-Glutamyl-tRNA(Gln). Glutaminyl-tRNA + L-Glutamate + Orthophosphate + ADP <=> L-Glutamyl-tRNA(Gln) + L-Glutamine + ATP + H2O (R03905, EC 6.3.5.7). Catalysed by aspartyl-tRNA(Asn)/glutamyl-tRNA(Gln) amidotransferase subunit A: D1F64_08310; aspartyl-tRNA(Asn)/glutamyl-tRNA(Gln) amidotransferase subunit B: D1F64_09760; aspartyl-tRNA(Asn)/glutamyl-tRNA(Gln) amidotransferase subunit C: gatC.
* Glycine => Glycyl-tRNA(Gly). ATP + Glycine + tRNA(Gly) <=> AMP + Diphosphate + Glycyl-tRNA(Gly) (R03654, EC 6.1.1.14). Catalysed by glycyl-tRNA synthetase alpha chain: D1F64_05105; glycyl-tRNA synthetase beta chain: D1F64_05120.
* L-Histidine => L-Histidyl-tRNA(His). ATP + L-Histidine + tRNA(His) <=> AMP + Diphosphate + L-Histidyl-tRNA(His) (R03655, EC 6.1.1.21). Catalysed by histidyl-tRNA synthetase: D1F64_04350.
* L-Isoleucine => L-Isoleucyl-tRNA(Ile). ATP + L-Isoleucine + tRNA(Ile) <=> AMP + Diphosphate + L-Isoleucyl-tRNA(Ile) (R03656, EC 6.1.1.5). Catalysed by isoleucyl-tRNA synthetase: D1F64_04510.
* L-Leucine => L-Leucyl-tRNA. ATP + L-Leucine + tRNA(Leu) <=> AMP + Diphosphate + L-Leucyl-tRNA (R03657, EC 6.1.1.4). Catalysed by leucyl-tRNA synthetase: D1F64_00435.
* L-Lysine => L-Lysyl-tRNA. ATP + L-Lysine + tRNA(Lys) <=> AMP + Diphosphate + L-Lysyl-tRNA (R03658, EC 6.1.1.6). Catalysed by lysyl-tRNA synthetase, class I: D1F64_05705.
* L-Methionine => L-Methionyl-tRNA. ATP + L-Methionine + tRNA(Met) <=> AMP + Diphosphate + L-Methionyl-tRNA (R03659, EC 6.1.1.10). Catalysed by methionyl-tRNA synthetase: D1F64_12120.
* L-Methionyl-tRNA + 10-Formyltetrahydrofolate <=> Tetrahydrofolate + N-Formylmethionyl-tRNA (R03940, EC 2.1.2.9). Catalysed by methionyl-tRNA formyltransferase: D1F64_02420, D1F64_14490.
* L-Phenylalanine => L-Phenylalanyl-tRNA(Phe). ATP + L-Phenylalanine + tRNA(Phe) <=> AMP + Diphosphate + L-Phenylalanyl-tRNA(Phe) (R03660, EC 6.1.1.20). Catalysed by phenylalanyl-tRNA synthetase alpha chain: D1F64_02825; phenylalanyl-tRNA synthetase beta chain: D1F64_02815.
* L-Proline => L-Prolyl-tRNA(Pro). ATP + L-Proline + tRNA(Pro) <=> AMP + Diphosphate + L-Prolyl-tRNA(Pro) (R03661, EC 6.1.1.15). Catalysed by prolyl-tRNA synthetase: D1F64_10470.
* L-Threonine => L-Threonyl-tRNA(Thr). ATP + L-Threonine + tRNA(Thr) <=> AMP + Diphosphate + L-Threonyl-tRNA(Thr) (R03663, EC 6.1.1.3). Catalysed by threonyl-tRNA synthetase: D1F64_14990.
* L-Tryptophan => L-Tryptophanyl-tRNA(Trp). ATP + L-Tryptophan + tRNA(Trp) <=> AMP + Diphosphate + L-Tryptophanyl-tRNA(Trp) (R03664, EC 6.1.1.2). Catalysed by tryptophanyl-tRNA synthetase: trpS (D1F64_01200).
* L-Aspartate => L-Aspartyl-tRNA(Asp). tRNA(Asp) + L-Aspartate + ATP <=> L-Aspartyl-tRNA(Asp) + Diphosphate + AMP (R05577, EC 6.1.1.12). Catalysed by aspartyl-tRNA synthetase: D1F64_11850.
* L-Glutamate => L-Glutamyl-tRNA(Glu). tRNA(Glu) + L-Glutamate + ATP <=> L-Glutamyl-tRNA(Glu) + Diphosphate + AMP (R05578, EC 6.1.1.17). Catalysed by glutamyl-tRNA synthetase: D1F64_09920, D1F64_10575.

## Other genes on the map
* D1F64_00375: tRNA-Ala [K14218]
* D1F64_02030: tRNA-Ala [K14218]
* D1F64_20945: tRNA-Ala [K14218]
* D1F64_22260: tRNA-Ala [K14218]
* D1F64_03160: tRNA-Arg [K14219]
* D1F64_13915: tRNA-Arg [K14219]
* D1F64_16935: tRNA-Arg [K14219]
* D1F64_21680: tRNA-Arg [K14219]
* D1F64_13825: tRNA-Asn [K14220]
* D1F64_10345: tRNA-Asp [K14221]
* D1F64_09635: tRNA-Cys [K14222]
* D1F64_06565: tRNA-Gln [K14223]
* D1F64_12645: tRNA-Gln [K14223]
* D1F64_13945: tRNA-Glu [K14224]
* D1F64_19430: tRNA-Glu [K14224]
* D1F64_00410: tRNA-Gly [K14225]
* D1F64_05650: tRNA-Gly [K14225]
* D1F64_14850: tRNA-Gly [K14225]
* D1F64_04005: tRNA-His [K14226]
* D1F64_20950: tRNA-Ile [K14227]
* D1F64_22265: tRNA-Ile [K14227]
* D1F64_02600: tRNA-Leu [K14228]
* D1F64_13170: tRNA-Leu [K14228]
* D1F64_13300: tRNA-Leu [K14228]
* D1F64_15210: tRNA-Leu [K14228]
* D1F64_21485: tRNA-Leu [K14228]
* D1F64_10885: tRNA-Lys [K14229]
* D1F64_16195: tRNA-Lys [K14229]
* D1F64_17160: tRNA-Met [K14230]
* D1F64_17580: tRNA-Met [K14230]
* D1F64_20930: tRNA-Met [K14230]
* D1F64_06085: tRNA-Phe [K14231]
* D1F64_06570: tRNA-Pro [K14232]
* D1F64_13925: tRNA-Pro [K14232]
* D1F64_14220: tRNA-Pro [K14232]
* D1F64_01430: tRNA-Ser [K14233]
* D1F64_02775: tRNA-Ser [K14233]
* D1F64_08955: tRNA-Ser [K14233]
* D1F64_12145: tRNA-Ser [K14233]
* D1F64_06030: tRNA-Thr [K14234]
* D1F64_14880: tRNA-Thr [K14234]
* D1F64_22405: tRNA-Thr [K14234]
* D1F64_14840: tRNA-Trp [K14235]
* D1F64_14855: tRNA-Tyr [K14236]
* D1F64_09850: tRNA-Val [K14237]
* D1F64_13140: tRNA-Val [K14237]
* D1F64_19915: tRNA-Val [K14237]

The pathway described above: Aminoacyl-tRNA biosynthesis - Breoghania sp. L-A4
KEGG pathway brn00970
Class: Genetic Information Processing > Translation
